Organism: Halorubrum hochstenium ATCC 700873. Proteins placed by automatic annotation (unreviewed entries).

Member: pyridoxal 5'-phosphate synthase (glutamine hydrolyzing) (EC 4.3.3.6). Genes: pdxS (C467_09034, M0F7I0)
  aldehydo-D-ribose 5-phosphate + D-glyceraldehyde 3-phosphate + L-glutamine = pyridoxal 5'-phosphate + L-glutamate + phosphate + 3 H2O + H(+) [RHEA:31507]
Member: pyridoxal 5'-phosphate synthase (glutamine hydrolyzing) (EC 4.3.3.6); glutaminase (EC 3.5.1.2). Genes: pdxT (C467_05132, M0FH84)
  aldehydo-D-ribose 5-phosphate + D-glyceraldehyde 3-phosphate + L-glutamine = pyridoxal 5'-phosphate + L-glutamate + phosphate + 3 H2O + H(+) [RHEA:31507]
  L-glutamine + H2O = L-glutamate + NH4(+) [RHEA:15889]

Pathway: pyridoxal 5'-phosphate biosynthesis (cofactor biosynthesis) in Halorubrum hochstenium ATCC 700873.
